Organism: Slackia piriformis YIT 12062. Proteins placed by automatic annotation (unreviewed entries).

Sub-pathway: D-fructose 6-phosphate from N-acetylneuraminate
Step 3 of 5: N-acylglucosamine-6-phosphate 2-epimerase (EC 5.1.3.9). Genes: nanE (HMPREF9451_00401, K0YMD0)
  an N-acyl-D-glucosamine 6-phosphate = an N-acyl-D-mannosamine 6-phosphate [RHEA:23932]
Step 5 of 5: glucosamine-6-phosphate deaminase (EC 3.5.99.6). Genes: nagB (HMPREF9451_01669, K0YI97)
  alpha-D-glucosamine 6-phosphate + H2O = beta-D-fructose 6-phosphate + NH4(+) [RHEA:12172]

Pathway: N-acetylneuraminate degradation (amino-sugar metabolism) in Slackia piriformis YIT 12062.
